MapMan bin: Vesicle trafficking > post-Golgi trafficking > clathrin coated vesicle (CCV) machinery > AP-4 vacuole cargo adaptor complex > medium subunit mu (AP4M)
Species: Ananas comosus
Database: MapMan bin assignment (PLAZA 5.0)
Identifier: 22.3.1.5.3
Parent bin: Vesicle trafficking > post-Golgi trafficking > clathrin coated vesicle (CCV) machinery > AP-4 vacuole cargo adaptor complex

Genes assigned to this bin (1):
- Aco000624
